Chloroalkane and chloroalkene degradation - Aggregatimonas sangjinii
KEGG pathway asag00625
Organism: Aggregatimonas sangjinii (Prokaryotes > Bacteria > Bacteroidota > Aggregatimonas)
Derived from the reference map by orthology, which does not show that the pathway is active here.
Class: Metabolism > Xenobiotics biodegradation and metabolism

[Reactions]
* 1,2-Dichloroethane => 2-Chloroethanol. 1,2-Dichloroethane + H2O <=> 2-Chloroethanol + Hydrochloric acid (R05284, EC 3.8.1.5). Catalysed by haloalkane dehalogenase: FGM00_04670.
* Chloroacetic acid => Glycolate. Chloroacetic acid + H2O <=> Glycolate + Hydrochloric acid (R05287, EC 3.8.1.2). Catalysed by 2-haloacid dehalogenase: FGM00_10170.
* trans-1,3-Dichloropropene => trans-3-Chloro-2-propene-1-ol. trans-1,3-Dichloropropene + H2O <=> trans-3-Chloro-2-propene-1-ol + Hydrochloric acid (R05367, EC 3.8.1.5). Catalysed by haloalkane dehalogenase: FGM00_04670.
* cis-1,3-Dichloropropene => cis-3-Chloro-2-propene-1-ol. cis-1,3-Dichloropropene + H2O <=> cis-3-Chloro-2-propene-1-ol + Hydrochloric acid (R05368, EC 3.8.1.5). Catalysed by haloalkane dehalogenase: FGM00_04670.
